Acarbose and validamycin biosynthesis - Rhizobium johnstonii
KEGG pathway rle00525
Organism: Rhizobium johnstonii (Prokaryotes > Bacteria > Alphaproteobacteria > Rhizobium)
Genes are placed on KEGG's reference pathway by orthology. The organism may not use every step.
Class: Metabolism > Biosynthesis of other secondary metabolites

Reactions
D-Glucose 1-phosphate => dTDP-glucose. dTTP + D-Glucose 1-phosphate <=> Diphosphate + dTDP-glucose (R02328, EC 2.7.7.24). Catalysed by glucose-1-phosphate thymidylyltransferase: rmlA (RL1623), RL0795.
dTDP-glucose => dTDP-4-oxo-6-deoxy-D-glucose. dTDP-glucose <=> dTDP-4-oxo-6-deoxy-D-glucose + H2O (R06513, EC 4.2.1.46). Catalysed by dTDP-glucose 4,6-dehydratase: rffG (RL1625).
